Methylglyoxal degradation in Wolfiporia cocos MD-104 SS10

Class: Secondary metabolite metabolism. Proteins placed by automatic annotation (unreviewed entries).

Sub-pathway: (R)-lactate from methylglyoxal
Step 1 of 2: lactoylglutathione lyase (EC 4.4.1.5). Genes: WOLCODRAFT_126410 (A0A2H3JDX5)
  (R)-S-lactoylglutathione = methylglyoxal + glutathione [RHEA:19069]
Step 2 of 2: hydroxyacylglutathione hydrolase (EC 3.1.2.6). Genes: WOLCODRAFT_87982 (A0A2H3JNQ4)
  an S-(2-hydroxyacyl)glutathione + H2O = a 2-hydroxy carboxylate + glutathione + H(+) [RHEA:21864]
